A KEGG organism pathway
Organism: Aerococcus sp. Group 1 (Prokaryotes > Bacteria > Bacilli > Aerococcus)
Projected from a reference pathway through KEGG orthologs, so not all of it need apply to this organism.
Only part of this genome's gene assignments is listed here.

## Reaction sequence 1 (genes listed for only part of it)
Step 1: Malonyl-[acyl-carrier protein] => Malonyl-[acp] methyl ester. Reaction R09543.
Step 2: Malonyl-[acp] methyl ester => 3-Ketoglutaryl-[acp] methyl ester. Malonyl-[acp] methyl ester + Malonyl-[acyl-carrier protein] <=> 3-Ketoglutaryl-[acp] methyl ester + CO2 + Acyl-carrier protein (R10115, EC 2.3.1.179). Catalysed by 3-oxoacyl-[acyl-carrier-protein] synthase II: fabF (HMPREF9243_0982).
Step 3: 3-Ketoglutaryl-[acp] methyl ester => 3-Hydroxyglutaryl-[acp] methyl ester. 3-Ketoglutaryl-[acp] methyl ester + NADPH + H+ <=> 3-Hydroxyglutaryl-[acp] methyl ester + NADP+ (R10116, EC 1.1.1.100). Catalysed by 3-oxoacyl-[acyl-carrier protein] reductase: fabG (HMPREF9243_0981), fabG (HMPREF9243_1163).
Step 4: 3-Hydroxyglutaryl-[acp] methyl ester => Enoylglutaryl-[acp] methyl ester. 3-Hydroxyglutaryl-[acp] methyl ester <=> Enoylglutaryl-[acp] methyl ester + H2O (R10117, EC 4.2.1.59). Catalysed by 3-hydroxyacyl-[acyl-carrier-protein] dehydratase: fabZ (HMPREF9243_0984).
Step 5: Enoylglutaryl-[acp] methyl ester => Glutaryl-[acp] methyl ester. Reaction R10118.
Step 6: Glutaryl-[acp] methyl ester => 3-Ketopimeloyl-[acp] methyl ester. Glutaryl-[acp] methyl ester + Malonyl-[acyl-carrier protein] <=> 3-Ketopimeloyl-[acp] methyl ester + CO2 + Acyl-carrier protein (R10119, EC 2.3.1.179). Catalysed by 3-oxoacyl-[acyl-carrier-protein] synthase II: fabF.
Step 7: 3-Ketopimeloyl-[acp] methyl ester => 3-Hydroxypimeloyl-[acp] methyl ester. 3-Ketopimeloyl-[acp] methyl ester + NADPH + H+ <=> 3-Hydroxypimeloyl-[acp] methyl ester + NADP+ (R10120, EC 1.1.1.100). Catalysed by 3-oxoacyl-[acyl-carrier protein] reductase: fabG.
Step 8: 3-Hydroxypimeloyl-[acp] methyl ester => Enoylpimeloyl-[acp] methyl ester. 3-Hydroxypimeloyl-[acp] methyl ester <=> Enoylpimeloyl-[acp] methyl ester + H2O (R10121, EC 4.2.1.59). Catalysed by 3-hydroxyacyl-[acyl-carrier-protein] dehydratase: fabZ.
Step 9: Enoylpimeloyl-[acp] methyl ester => Pimeloyl-[acyl-carrier protein] methyl ester. Reaction R10122.
Step 10: Pimeloyl-[acyl-carrier protein] methyl ester => Pimeloyl-[acyl-carrier protein]. Reaction R09725.

## Further reactions
Biotin => Biotinyl-5'-AMP. ATP + Biotin <=> Diphosphate + Biotinyl-5'-AMP (R01074, EC 6.3.4.15). Catalysed by BirA family transcriptional regulator, biotin operon repressor / biotin---[acetyl-CoA-carboxylase] ligase: HMPREF9243_1714.
Biotinyl-5'-AMP => Holo-[carboxylase]. Biotinyl-5'-AMP + Apo-[carboxylase] <=> AMP + Holo-[carboxylase] (R05145, EC 6.3.4.15). Catalysed by BirA family transcriptional regulator, biotin operon repressor / biotin---[acetyl-CoA-carboxylase] ligase: HMPREF9243_1714.

This pathway is Biotin metabolism - Aerococcus sp. Group 1.
KEGG pathway aur00780
Class: Metabolism > Metabolism of cofactors and vitamins

Biotin (vitamin H or vitamin B7) is the essential cofactor of biotin-dependent carboxylases, such as pyruvate carboxylase and acetyl-CoA carboxylase. Mammals cannot synthesize biotin, while in bacteria, fungi, and plants it is synthesized from pimelate thioester through different pathways. In E. coli and many organisms, pimelate thioester is derived from malonyl-ACP. The pathway starts with the methylation to malonyl-ACP methyl ester, followed by the fatty acid chain elongation cycle to form pimeloyl-ACP methyl ester, which is then demethylated to form pimeloyl-ACP. Pimeloyl-ACP is converted to biotin through the final four steps in the biotin bicyclic ring assembly, which are conserved among biotin-producing organisms. In B. subtilis, biotin is derived from pimeloyl-ACP formed by oxidative cleavage of long-chain acyl-ACPs. Some bacteria synthesize biotin from pimeloyl-CoA derived from pimelate. Biotin is covalently attached to biotin-dependent carboxylase by biotin protein ligase, also known as holocarboxylase synthase in mammals, to form an active holocarboxylase. After degradation of the biotinylated carboxylase into biocytin, it is further degraded by biotinidase to release free biotin, which is recycled in holocarboxylase synthesis. Biotin is catabolized by beta-oxidation of the valeric acid side chain or oxidation of sulfur in the heterocyclic ring.
